Organism: Beta vulgaris subsp. vulgaris
Source: MapMan bin assignment (MapMan store resource 534)

Genes assigned to this bin (3):
- bv5_123970_qfpc
- bv9_221340_nkga
- bv7_160400_atqc

MapMan bin: Redox homeostasis > thiol-based redox regulation > peroxiredoxin activities > type-2 peroxiredoxin (PrxII)
Identifier: 10.4.2.4
Parent bin: Redox homeostasis > thiol-based redox regulation > peroxiredoxin activities
